Propanoyl-CoA degradation in Betta splendens

Class: Metabolic intermediate metabolism. Proteins placed by automatic annotation (unreviewed entries).

Sub-pathway: succinyl-CoA from propanoyl-CoA
Step 1 of 3: propionyl-CoA carboxylase (EC 6.4.1.3). Genes: pcca (A0A6P7KJP9)
  propanoyl-CoA + hydrogencarbonate + ATP = (S)-methylmalonyl-CoA + ADP + phosphate + H(+) [RHEA:23720]
  butanoyl-CoA + hydrogencarbonate + ATP = (2S)-ethylmalonyl-CoA + ADP + phosphate + H(+) [RHEA:59520]
